Organism: Quercus lobata
Source: MapMan bin assignment (PLAZA 5.0)

Genes assigned to this bin (7):
QL02p092886, QL01p009673, LOC115990905, LOC115951334, LOC115978011, LOC115975148, LOC115954504

MapMan bin: RNA biosynthesis > transcriptional regulation > B3  transcription factor superfamily > transcription factor (RAV/NGATHA)
Identifier: 15.5.5.3
Parent bin: RNA biosynthesis > transcriptional regulation > B3  transcription factor superfamily
